A KEGG organism pathway
Organism: Glaciihabitans sp. INWT7 (Prokaryotes > Bacteria > Actinomycetota > Glaciihabitans)
The steps and any description are KEGG's general ones. This genome's genes are matched to them by orthology.

## Reactions
- 7-Methyl-3-oxo-6-octenoyl-CoA => 5-Methylhex-4-enoyl-CoA. 7-Methyl-3-oxo-6-octenoyl-CoA + CoA <=> 5-Methylhex-4-enoyl-CoA + Acetyl-CoA (R08091, EC 2.3.1.16). Catalysed by acetyl-CoA acyltransferase: F1C58_08485, F1C58_11530.
- (2E)-5-Methylhexa-2,4-dienoyl-CoA => 3-Hydroxy-5-methylhex-4-enoyl-CoA. (2E)-5-Methylhexa-2,4-dienoyl-CoA + H2O <=> 3-Hydroxy-5-methylhex-4-enoyl-CoA (R08093, EC 4.2.1.17). Catalysed by enoyl-CoA hydratase: F1C58_10015.
- 5-Methyl-3-oxo-4-hexenoyl-CoA => 3-Methylcrotonyl-CoA. 5-Methyl-3-oxo-4-hexenoyl-CoA + CoA <=> 3-Methylcrotonyl-CoA + Acetyl-CoA (R08095, EC 2.3.1.16). Catalysed by acetyl-CoA acyltransferase: F1C58_08485, F1C58_11530.
- cis-2-Methyl-5-isopropylhexa-2,5-dienoyl-CoA => 3-Hydroxy-2,6-dimethyl-5-methylene-heptanoyl-CoA. cis-2-Methyl-5-isopropylhexa-2,5-dienoyl-CoA + H2O <=> 3-Hydroxy-2,6-dimethyl-5-methylene-heptanoyl-CoA (R06411, EC 4.2.1.17). Catalysed by enoyl-CoA hydratase: F1C58_10015.
- trans-2-Methyl-5-isopropylhexa-2,5-dienoyl-CoA => 3-Hydroxy-2,6-dimethyl-5-methylene-heptanoyl-CoA. trans-2-Methyl-5-isopropylhexa-2,5-dienoyl-CoA + H2O <=> 3-Hydroxy-2,6-dimethyl-5-methylene-heptanoyl-CoA (R06412, EC 4.2.1.17). Catalysed by enoyl-CoA hydratase: F1C58_10015.

This pathway is Pinene, camphor and geraniol degradation - Glaciihabitans sp. INWT7.
KEGG pathway gln00907
Class: Metabolism > Metabolism of terpenoids and polyketides
